Ligand: C4
Organism: Gallus gallus

Receptors in cell-cell communication lists:
1. C3AR1L: listed by ConnectomeDB2025; inferred from the human pair; PMID 9725198
2. CR1: listed by ConnectomeDB2025; inferred from the human pair; PMID 8422437, 10528211
3. F2RL1: listed by ConnectomeDB2025; inferred from the human pair; PMID 28973891
4. F2RL3: listed by ConnectomeDB2025; inferred from the human pair; PMID 28973891
5. NRP1 (Neuropilin-1): listed by ConnectomeDB2025; inferred from the human pair; PMID 31572401